MapMan bin: Chromatin organisation > nucleosome remodeling > ALC1 chromatin remodeling complex > ATPase component ALC1
Species: Cenchrus purpureus
Database: MapMan bin assignment (PLAZA 5.0)
Identifier: 12.4.5.1
Parent bin: Chromatin organisation > nucleosome remodeling > ALC1 chromatin remodeling complex

Genes assigned to this bin (1):
- GWHGAORA054100
